Pathway: Valine, leucine and isoleucine biosynthesis - Capnocytophaga gingivalis
KEGG pathway cgh00290
Organism: Capnocytophaga gingivalis (Prokaryotes > Bacteria > Bacteroidota > Capnocytophaga)
Genes are placed on KEGG's reference pathway by orthology. The organism may not use every step.
Class: Metabolism > Amino acid metabolism

Reactions
- 3-Methyl-2-oxobutanoic acid => L-Valine. L-Valine + 2-Oxoglutarate <=> 3-Methyl-2-oxobutanoic acid + L-Glutamate (R01214, EC 2.6.1.42). Catalysed by branched-chain amino acid aminotransferase: CGC50_03850, CGC50_01915.
- (S)-3-Methyl-2-oxopentanoic acid => L-Isoleucine. L-Isoleucine + 2-Oxoglutarate <=> (S)-3-Methyl-2-oxopentanoic acid + L-Glutamate (R02199, EC 2.6.1.42). Catalysed by branched-chain amino acid aminotransferase: CGC50_03850, CGC50_01915.
- L-Threonine => 2-Oxobutanoate. L-Threonine <=> 2-Oxobutanoate + Ammonia (R00996, EC 4.3.1.19). Catalysed by threonine dehydratase: CGC50_06515.
- L-Leucine <=> 4-Methyl-2-oxopentanoate. L-Leucine + 2-Oxoglutarate <=> 4-Methyl-2-oxopentanoate + L-Glutamate (R01090, EC 2.6.1.42). Catalysed by branched-chain amino acid aminotransferase: CGC50_03850, CGC50_01915.
